Organism: Eudyptes sclateri. Proteins placed by automatic annotation (unreviewed entries).

Member: succinate-semialdehyde dehydrogenase (NAD(+)) (EC 1.2.1.24); succinate-semialdehyde dehydrogenase [NAD(P)(+)] (EC 1.2.1.16). Genes: Aldh5a1 (FQV14_0003485, A0A8J4JB17)
  succinate semialdehyde + NAD(+) + H2O = succinate + NADH + 2 H(+) [RHEA:13217]

Pathway: 4-aminobutanoate degradation (amino-acid degradation) in Eudyptes sclateri.
